Disease: Noncirrhotic Portal Hypertension 1
Species: Mus musculus
Database: Rat Genome Database disease ontology annotations
Description: An autosomal recessive disorder characterized by onset of portal hypertension associated with hepatosplenomegaly in the first or second decades of life, in the absence of cirrhosis, known extrahepatic diseases, or splanchnic venous thrombosis. Caused by homozygous mutation in the DGUOK gene on chromosome 2p13. (OMIM)
Identifier: DOID:9001065
Synonyms: NCPH1
Parent terms: is a portal hypertension
Evidence codes: ISO sequence orthology

Genes annotated directly (1):
- Dguok (deoxyguanosine kinase): ISO from OMIM; ISO from ClinVar PMID:12205643
